Organism: Vanilla planifolia
Source: MapMan bin assignment (PLAZA 5.0)

Genes assigned to this bin (7):
HPP92_019383, HPP92_003281, HPP92_025416, HPP92_015023, HPP92_003288, HPP92_022298, HPP92_010739

MapMan bin: Cytoskeleton organisation > microtubular network > Kinesin microtubule-based motor protein activities > motor protein (Kinesin-7)
Identifier: 20.1.3.6
Parent bin: Cytoskeleton organisation > microtubular network > Kinesin microtubule-based motor protein activities
